# Cell cycle organisation > DNA replication > preinitiation > origin recognition complex > component ORC4

Organism: Solanum lycopersicum
Source: MapMan bin assignment (PLAZA 5.0)

Genes assigned to this bin (1):
- LOC101264215 (origin of replication complex subunit 4)

Identifier: 13.2.1.1.4
Parent bin: Cell cycle organisation > DNA replication > preinitiation > origin recognition complex
